A KEGG organism pathway
Organism: Sagittula sp. MA-2 (Prokaryotes > Bacteria > Alphaproteobacteria > Sagittula)
Projected from a reference pathway through KEGG orthologs, so not all of it need apply to this organism.

Reaction sequence 1 (genes listed for only part of it):
Step 1: L-Glutamate => 4-Aminobutanoate. Reaction R00261. No gene is listed for this step.
Step 2: 4-Aminobutanoate <=> Succinate semialdehyde. 4-Aminobutanoate + 2-Oxoglutarate <=> Succinate semialdehyde + L-Glutamate (R01648, EC 2.6.1.19). Catalysed by 4-aminobutyrate aminotransferase / (S)-3-amino-2-methylpropionate transaminase / 5-aminovalerate transaminase: gabT (QNI11_00040).
Step 3: Succinate semialdehyde => Succinate. Succinate semialdehyde + NAD+ + H2O <=> Succinate + NADH + H+ (R00713, EC 1.2.1.16). Catalysed by succinate-semialdehyde dehydrogenase / glutarate-semialdehyde dehydrogenase: QNI11_06335, QNI11_22155. Alternatively: Succinate semialdehyde + NADP+ + H2O <=> Succinate + NADPH + H+ (R00714, EC 1.2.1.16, 1.2.1.79). Catalysed by succinate-semialdehyde dehydrogenase / glutarate-semialdehyde dehydrogenase: QNI11_06335, QNI11_22155.

Reaction sequence 2 (genes listed for only part of it):
Step 1: Acetyl-CoA <=> Acetoacetyl-CoA. 2 Acetyl-CoA <=> CoA + Acetoacetyl-CoA (R00238, EC 2.3.1.9). Catalysed by acetyl-CoA C-acetyltransferase: QNI11_02825, QNI11_04130, QNI11_05955, QNI11_16880, QNI11_18340, QNI11_20860.
Step 2: Acetoacetyl-CoA + Acetyl-CoA => (S)-3-Hydroxy-3-methylglutaryl-CoA. Reaction R01978. No gene is listed for this step.
Step 3: (S)-3-Hydroxy-3-methylglutaryl-CoA => Acetoacetate + Acetyl-CoA. (S)-3-Hydroxy-3-methylglutaryl-CoA <=> Acetyl-CoA + Acetoacetate (R01360, EC 4.1.3.4). Catalysed by hydroxymethylglutaryl-CoA lyase: QNI11_12685, QNI11_24275, QNI11_26015, QNI11_26405.
Step 4: Acetoacetate <=> (R)-3-Hydroxybutanoate. (R)-3-Hydroxybutanoate + NAD+ <=> Acetoacetate + NADH + H+ (R01361, EC 1.1.1.30). Catalysed by 3-hydroxybutyrate dehydrogenase: QNI11_09920.
Step 5: From the product of step 3: Acetoacetate => Acetone. Reaction R01366. No gene is listed for this step.

Further reactions:
  Acetoacetate <=> Acetoacetyl-CoA. Succinyl-CoA + Acetoacetate <=> Succinate + Acetoacetyl-CoA (R00410, EC 2.8.3.5). Catalysed by 3-oxoacid CoA-transferase subunit A: QNI11_15605; 3-oxoacid CoA-transferase subunit B: QNI11_15600.
  Acetone => Methyl acetate. Acetone + NADPH + H+ + Oxygen <=> Methyl acetate + NADP+ + H2O (R10704, EC 1.14.13.226). Catalysed by acetone monooxygenase (methyl acetate-forming): QNI11_03345.
  Methyl acetate => Methanol. Methyl acetate + H2O <=> Acetate + Methanol (R10705, EC 3.1.1.114). Catalysed by methyl acetate hydrolase: QNI11_03355.
  Succinate <=> Fumarate. Quinone + Succinate <=> Hydroquinone + Fumarate (R02164, EC 1.3.5.1). Catalysed by succinate dehydrogenase flavoprotein subunit: sdhA (QNI11_04605); succinate dehydrogenase iron-sulfur subunit: QNI11_04620; succinate dehydrogenase cytochrome b subunit: sdhC (QNI11_04595); succinate dehydrogenase membrane anchor subunit: sdhD (QNI11_04600).
  Pyruvate => (S)-2-Acetolactate. (S)-2-Acetolactate + CO2 <=> 2 Pyruvate (R00226, EC 2.2.1.6). Catalysed by acetolactate synthase I/II/III large subunit: QNI11_06610, QNI11_10540, QNI11_12965, QNI11_23240; acetolactate synthase I/III small subunit: ilvN (QNI11_10550).
  (R)-Acetoin <=> (R,R)-Butane-2,3-diol. (R,R)-Butane-2,3-diol + NAD+ <=> (R)-Acetoin + NADH + H+ (R02946, EC 1.1.1.4). Catalysed by meso-butanediol dehydrogenase / (S,S)-butanediol dehydrogenase / diacetyl reductase: QNI11_05470.
  Diacetyl => (R)-Acetoin. (R)-Acetoin + NAD+ <=> Diacetyl + NADH + H+ (R02855, EC 1.1.1.303). Catalysed by meso-butanediol dehydrogenase / (S,S)-butanediol dehydrogenase / diacetyl reductase: QNI11_05470.
  Diacetyl => (S)-Acetoin. Diacetyl + NADH + H+ <=> (S)-Acetoin + NAD+ (R09078, EC 1.1.1.304). Catalysed by meso-butanediol dehydrogenase / (S,S)-butanediol dehydrogenase / diacetyl reductase: QNI11_05470.
  (S)-Acetoin <=> (S,S)-Butane-2,3-diol. (S,S)-Butane-2,3-diol + NAD+ <=> (S)-Acetoin + NADH + H+ (R03707, EC 1.1.1.76). Catalysed by meso-butanediol dehydrogenase / (S,S)-butanediol dehydrogenase / diacetyl reductase: QNI11_05470.
  Crotonoyl-CoA <=> (S)-3-Hydroxybutanoyl-CoA. (S)-3-Hydroxybutanoyl-CoA <=> Crotonoyl-CoA + H2O (R03026, EC 4.2.1.150, 4.2.1.17). Catalysed by short-chain-enoyl-CoA hydratase: QNI11_21630, QNI11_27485; 3-hydroxyacyl-CoA dehydrogenase / enoyl-CoA hydratase / 3-hydroxybutyryl-CoA epimerase: QNI11_02830, QNI11_05945, QNI11_16885.
  (S)-3-Hydroxybutanoyl-CoA <=> Acetoacetyl-CoA. (S)-3-Hydroxybutanoyl-CoA + NAD+ <=> Acetoacetyl-CoA + NADH + H+ (R01975, EC 1.1.1.35). Catalysed by 3-hydroxyacyl-CoA dehydrogenase / enoyl-CoA hydratase / 3-hydroxybutyryl-CoA epimerase: QNI11_02830, QNI11_05945, QNI11_16885; 3-hydroxyacyl-CoA dehydrogenase: QNI11_05310, QNI11_13835.
  (S)-3-Hydroxybutanoyl-CoA <=> Acetoacetyl-CoA. (S)-3-Hydroxybutanoyl-CoA + NADP+ <=> Acetoacetyl-CoA + NADPH + H+ (R01976, EC 1.1.1.157). Catalysed by 3-hydroxybutyryl-CoA dehydrogenase: QNI11_00240.
  (S)-3-Hydroxybutanoyl-CoA <=> (R)-3-Hydroxybutanoyl-CoA (R03276, EC 5.1.2.3). Catalysed by 3-hydroxyacyl-CoA dehydrogenase / enoyl-CoA hydratase / 3-hydroxybutyryl-CoA epimerase: QNI11_02830, QNI11_05945, QNI11_16885.
  (R)-3-Hydroxybutanoyl-CoA <=> Acetoacetyl-CoA. (R)-3-Hydroxybutanoyl-CoA + NADP+ <=> Acetoacetyl-CoA + NADPH + H+ (R01977, EC 1.1.1.36). Catalysed by acetoacetyl-CoA reductase: phbB (QNI11_18350).
  (R)-3-Hydroxybutanoyl-CoA <=> Crotonoyl-CoA. (R)-3-Hydroxybutanoyl-CoA <=> Crotonoyl-CoA + H2O (R03027, EC 4.2.1.55). Catalysed by 3-hydroxybutyryl-CoA dehydratase: QNI11_04065.
  (R)-3-Hydroxybutanoyl-CoA <=> Poly-beta-hydroxybutyrate. n (R)-3-Hydroxybutanoyl-CoA <=> Poly-beta-hydroxybutyrate + n CoA (R04254, EC 2.3.1.304). Catalysed by poly[(R)-3-hydroxyalkanoate] polymerase subunit PhaC: phaC (QNI11_15585).
  Poly-beta-hydroxybutyrate <=> (R)-3-((R)-3-Hydroxybutanoyloxy)butanoate. Poly-beta-hydroxybutyrate + H2O <=> Poly[(R)-3-hydroxybutanoate]x + (R)-3-((R)-3-Hydroxybutanoyloxy)butanoate (R05118, EC 3.1.1.75). Catalysed by poly(3-hydroxybutyrate) depolymerase: phaZ (QNI11_10585), phaZ (QNI11_15580).
  4-Hydroxybutanoic acid <=> Succinate semialdehyde. 4-Hydroxybutanoic acid + NAD+ <=> Succinate semialdehyde + NADH + H+ (R01644, EC 1.1.1.61). Catalysed by 4-hydroxybutyrate dehydrogenase: QNI11_03130.
  Maleic acid <=> Fumarate (R01087, EC 5.2.1.1). Catalysed by maleate isomerase: QNI11_02025, QNI11_08765, ndpH (QNI11_24890).
  2-Hydroxyglutarate <=> 2-Hydroxyglutaryl-CoA. Acetyl-CoA + 2-Hydroxyglutarate <=> Acetate + 2-Hydroxyglutaryl-CoA (R04000, EC 2.8.3.12). Catalysed by glutaconate CoA-transferase, subunit A: QNI11_23270; glutaconate CoA-transferase, subunit B: QNI11_23265.
  meso-2,3-Butanediol <=> (R)-Acetoin. meso-2,3-Butanediol + NAD+ <=> (R)-Acetoin + NADH + H+ (R10505, EC 1.1.1.-). Catalysed by meso-butanediol dehydrogenase / (S,S)-butanediol dehydrogenase / diacetyl reductase: QNI11_05470.

Name of this pathway: Butanoate metabolism - Sagittula sp. MA-2
KEGG pathway sagz00650
Class: Metabolism > Carbohydrate metabolism
